L-leucine biosynthesis in Thermacetogenium phaeum DSM 12270

Class: Amino-acid biosynthesis. Proteins placed by automatic annotation (unreviewed entries).

Sub-pathway: L-leucine from 3-methyl-2-oxobutanoate
Step 1 of 4: 2-isopropylmalate synthase (EC 2.3.3.13). Genes: leuA2 (Tph_c19840, K4LH12)
  3-methyl-2-oxobutanoate + acetyl-CoA + H2O = (2S)-2-isopropylmalate + CoA + H(+) [RHEA:21524]
Step 2 of 4: 3-isopropylmalate dehydratase (EC 4.2.1.33). Genes: leuC1 (Tph_c09010, K4LDP1), leuD1 (Tph_c09020, K4LGC4), leuD2 (Tph_c19820, K4LGP0), leuC2 (Tph_c19830, K4LJD8)
  (2R,3S)-3-isopropylmalate = (2S)-2-isopropylmalate [RHEA:32287]
Step 3 of 4: 3-isopropylmalate dehydrogenase (EC 1.1.1.85). Genes: leuB2 (Tph_c19810, K4LJP2)
  (2R,3S)-3-isopropylmalate + NAD(+) = 4-methyl-2-oxopentanoate + CO2 + NADH [RHEA:32271]
Step 4 of 4: branched-chain-amino-acid transaminase (EC 2.6.1.42). Genes: ilvE1 (Tph_c19890, K4LH17)
  L-isoleucine + 2-oxoglutarate = (S)-3-methyl-2-oxopentanoate + L-glutamate [RHEA:24801]
  L-valine + 2-oxoglutarate = 3-methyl-2-oxobutanoate + L-glutamate [RHEA:24813]
  L-leucine + 2-oxoglutarate = 4-methyl-2-oxopentanoate + L-glutamate [RHEA:18321]
